Galactose metabolism - Lacticaseibacillus zeae
KEGG pathway lze00052
Organism: Lacticaseibacillus zeae (Prokaryotes > Bacteria > Bacilli > Lacticaseibacillus)
The steps and any description are KEGG's general ones. This genome's genes are matched to them by orthology.
Class: Metabolism > Carbohydrate metabolism

Galactose degradation, Leloir pathway, galactose => alpha-D-glucose-1P (module M00632, complete in this genome):
1. D-Galactose <=> alpha-D-Galactose (R10619, EC 5.1.3.3). Catalysed by aldose 1-epimerase: KG087_03080.
2. alpha-D-Galactose => alpha-D-Galactose 1-phosphate. ATP + alpha-D-Galactose <=> ADP + alpha-D-Galactose 1-phosphate (R01092, EC 2.7.1.6). Catalysed by galactokinase: KG087_03060.
3. alpha-D-Galactose 1-phosphate + UDP-glucose <=> UDP-alpha-D-galactose + D-Glucose 1-phosphate. UDP-glucose + alpha-D-Galactose 1-phosphate <=> D-Glucose 1-phosphate + UDP-alpha-D-galactose (R00955, EC 2.7.7.12). Catalysed by UDPglucose--hexose-1-phosphate uridylyltransferase: KG087_03070.
4. UDP-alpha-D-galactose <=> UDP-glucose. UDP-glucose <=> UDP-alpha-D-galactose (R00291, EC 5.1.3.2). Catalysed by UDP-glucose 4-epimerase: galE (KG087_03065), KG087_09370.

Further reactions:
D-Galactonate => 2-Dehydro-3-deoxy-D-galactonate. D-Galactonate <=> 2-Dehydro-3-deoxy-D-galactonate + H2O (R03033, EC 4.2.1.6). Catalysed by galactonate dehydratase: dgoD (KG087_01735), dgoD (KG087_13330).
D-Tagatose 6-phosphate <=> D-Tagatose 1,6-bisphosphate. D-Tagatose 6-phosphate + ATP <=> D-Tagatose 1,6-bisphosphate + ADP (R03236, EC 2.7.1.11, 2.7.1.144). Catalysed by 6-phosphofructokinase 1: pfkA (KG087_06550); tagatose 6-phosphate kinase: KG087_01495, lacC (KG087_03125).
D-Tagatose 1,6-bisphosphate <=> Glycerone phosphate + D-Glyceraldehyde 3-phosphate (R01069, EC 4.1.2.40). Catalysed by tagatose 1,6-diphosphate aldolase: KG087_03130, KG087_12895.
D-Tagatose 6-phosphate <=> D-Tagatose 1,6-bisphosphate. CTP + D-Tagatose 6-phosphate <=> CDP + D-Tagatose 1,6-bisphosphate (R03237, EC 2.7.1.11). Catalysed by 6-phosphofructokinase 1: pfkA.
D-Tagatose 6-phosphate <=> D-Tagatose 1,6-bisphosphate. UTP + D-Tagatose 6-phosphate <=> UDP + D-Tagatose 1,6-bisphosphate (R03238, EC 2.7.1.11). Catalysed by 6-phosphofructokinase 1: pfkA.
D-Tagatose 6-phosphate <=> D-Tagatose 1,6-bisphosphate. ITP + D-Tagatose 6-phosphate <=> IDP + D-Tagatose 1,6-bisphosphate (R03239, EC 2.7.1.11). Catalysed by 6-phosphofructokinase 1: pfkA.
Galactitol => Galactitol 1-phosphate. Galactitol + Protein N(pi)-phospho-L-histidine <=> Galactitol 1-phosphate + Protein histidine (R05570, EC 2.7.1.200). Catalysed by galactitol PTS system EIIA component: KG087_01510, KG087_01720, KG087_01955, KG087_12890, KG087_13345, KG087_13450, KG087_13785; galactitol PTS system EIIB component: KG087_01515, KG087_01725, KG087_01965, KG087_13340, KG087_13780; galactitol PTS system EIIC component: KG087_01505, KG087_01730, KG087_01960, KG087_13775.
alpha-D-Glucose <=> alpha-D-Glucose 6-phosphate. ATP + alpha-D-Glucose <=> ADP + alpha-D-Glucose 6-phosphate (R01786, EC 2.7.1.2). Catalysed by glucokinase: KG087_07900.
Lactose => Lactose 6'-phosphate. Protein N(pi)-phospho-L-histidine + Lactose <=> Protein histidine + Lactose 6'-phosphate (R04393, EC 2.7.1.207). Catalysed by lactose PTS system EIIA component: KG087_14595, KG087_14630; lactose PTS system EIICB component: KG087_14605, KG087_14640.
Lactose 6'-phosphate => D-Galactose 6-phosphate. Lactose 6'-phosphate + H2O <=> beta-D-Glucose + D-Galactose 6-phosphate (R03256, EC 3.2.1.85). Catalysed by 6-phospho-beta-galactosidase: lacG (KG087_14600), lacG (KG087_14635).
D-Galactose 6-phosphate <=> D-Tagatose 6-phosphate (R03240, EC 5.3.1.26). Catalysed by galactose-6-phosphate isomerase: lacB (KG087_02885), lacA (KG087_02890), lacB (KG087_03135), lacA (KG087_03140).
Galactan => D-Galactose. Galactan + H2O <=> D-Galactose + Galactan (R01105, EC 3.2.1.23). Catalysed by beta-galactosidase: KG087_01470.
alpha-D-Galactosyl-(1->3)-1D-myo-inositol <=> D-Galactose + myo-Inositol. alpha-D-Galactosyl-(1->3)-1D-myo-inositol + H2O <=> myo-Inositol + D-Galactose (R01194, EC 3.2.1.22). Catalysed by alpha-galactosidase: KG087_04875, KG087_09695.
Raffinose => Sucrose. Raffinose + H2O <=> D-Galactose + Sucrose (R01103, EC 3.2.1.22). Catalysed by alpha-galactosidase: KG087_04875, KG087_09695.
Sucrose => D-Glucose + D-Fructose. Sucrose + H2O <=> D-Fructose + D-Glucose (R00801, EC 3.2.1.10, 3.2.1.20, 3.2.1.26). Catalysed by oligo-1,6-glucosidase: KG087_13545; alpha-glucosidase: KG087_09835, KG087_12520; beta-fructofuranosidase: KG087_09845.
Raffinose => Melibiose. Raffinose + H2O <=> Melibiose + D-Fructose (R02410, EC 3.2.1.26). Catalysed by beta-fructofuranosidase: KG087_09845.
Melibiose => D-Galactose + D-Glucose. Melibiose + H2O <=> D-Galactose + D-Glucose (R01101, EC 3.2.1.22). Catalysed by alpha-galactosidase: KG087_04875, KG087_09695.
Stachyose => D-Galactose + Raffinose. Stachyose + H2O <=> Raffinose + D-Galactose (R03634, EC 3.2.1.22). Catalysed by alpha-galactosidase: KG087_04875, KG087_09695.
Stachyose => D-Gal alpha 1->6D-Gal alpha 1->6D-Glucose. Stachyose + H2O <=> D-Gal alpha 1->6D-Gal alpha 1->6D-Glucose + D-Fructose (R03635, EC 3.2.1.26). Catalysed by beta-fructofuranosidase: KG087_09845.
D-Gal alpha 1->6D-Gal alpha 1->6D-Glucose => Melibiose + D-Galactose. D-Gal alpha 1->6D-Gal alpha 1->6D-Glucose + H2O <=> D-Galactose + Melibiose (R05549, EC 3.2.1.22). Catalysed by alpha-galactosidase: KG087_04875, KG087_09695.
D-Glucose 1-phosphate <=> UDP-glucose. UTP + D-Glucose 1-phosphate <=> Diphosphate + UDP-glucose (R00289, EC 2.7.7.9). Catalysed by UTP--glucose-1-phosphate uridylyltransferase: galU (KG087_05265).
D-Glucose 1-phosphate <=> alpha-D-Glucose 6-phosphate (R00959, EC 5.4.2.2). Catalysed by phosphoglucomutase: KG087_04485.
3-beta-D-Galactosyl-sn-glycerol <=> Glycerol + D-Galactose. 3-beta-D-Galactosyl-sn-glycerol + H2O <=> D-Galactose + Glycerol (R01104, EC 3.2.1.22). Catalysed by alpha-galactosidase: KG087_04875, KG087_09695.
Epimelibiose <=> D-Mannose + D-Galactose. Epimelibiose + H2O <=> D-Mannose + D-Galactose (R01329, EC 3.2.1.22). Catalysed by alpha-galactosidase: KG087_04875, KG087_09695.
Melibiitol <=> D-Sorbitol + D-Galactose. Melibiitol + H2O <=> D-Sorbitol + D-Galactose (R02926, EC 3.2.1.22). Catalysed by alpha-galactosidase: KG087_04875, KG087_09695.
N-Acetyl-D-galactosamine => N-Acetyl-D-galactosamine 6-phosphate. N-Acetyl-D-galactosamine + Protein N(pi)-phospho-L-histidine <=> N-Acetyl-D-galactosamine 6-phosphate + Protein histidine (R08366, EC 2.7.1.-). Catalysed by N-acetylgalactosamine PTS system EIIA component: KG087_13575; N-acetylgalactosamine PTS system EIIB component: KG087_13590; N-acetylgalactosamine PTS system EIIC component: KG087_13585; N-acetylgalactosamine PTS system EIID component: KG087_13580.
D-Galactosamine 6-phosphate => D-Tagatose 6-phosphate. D-Galactosamine 6-phosphate + H2O <=> D-Tagatose 6-phosphate + Ammonia (R08365, EC 3.5.99.-). Catalysed by D-galactosamine 6-phosphate deaminase/isomerase: KG087_01460.
D-Galactosamine => D-Galactosamine 6-phosphate. D-Galactosamine + Protein N(pi)-phospho-L-histidine <=> D-Galactosamine 6-phosphate + Protein histidine (R08367, EC 2.7.1.-). Catalysed by N-acetylgalactosamine PTS system EIIA component: KG087_13575.

Modules complete in this genome:
Galactose degradation, Leloir pathway, galactose => alpha-D-glucose-1P (M00632)
UDP-Gal biosynthesis, Gal => UDP-Gal (M00554)
